# Styrene degradation - Oceanobacillus kimchii
KEGG pathway okm00643
Organism: Oceanobacillus kimchii (Prokaryotes > Bacteria > Bacilli > Oceanobacillus)
Derived from the reference map by orthology, which does not show that the pathway is active here.
Only part of this genome's gene assignments is listed here.
Class: Metabolism > Xenobiotics biodegradation and metabolism

Reactions
Acrylamide => Acrylic acid. Acrylic acid + Ammonia <=> Acrylamide + H2O (R05551, EC 3.5.1.4). Catalysed by amidase: ACN6MR_14815.
2-Phenylacetamide => Phenylacetic acid. 2-Phenylacetamide + H2O <=> Phenylacetic acid + Ammonia (R02540, EC 3.5.1.4). Catalysed by amidase: ACN6MR_14815.
